Pathway: Phenylalanine metabolism - Rhodopirellula baltica
KEGG pathway rba00360
Organism: Rhodopirellula baltica (Prokaryotes > Bacteria > Planctomycetota > Rhodopirellula)
The steps and any description are KEGG's general ones. This genome's genes are matched to them by orthology.
Class: Metabolism > Amino acid metabolism

[Reactions]
Phenylacetic acid => Phenylacetyl-CoA. ATP + Phenylacetic acid + CoA <=> AMP + Diphosphate + Phenylacetyl-CoA (R02539, EC 6.2.1.30). Catalysed by phenylacetate-CoA ligase: ftsA (RB10398).
Phenylpyruvate <=> L-Phenylalanine. L-Phenylalanine + 2-Oxoglutarate <=> Phenylpyruvate + L-Glutamate (R00694, EC 2.6.1.1, 2.6.1.9). Catalysed by aspartate aminotransferase: aspC (RB12864); histidinol-phosphate aminotransferase: hisC (RB7661).
D-Phenylalanine => Phenylpyruvate. D-Phenylalanine + H2O + Quinone <=> Phenylpyruvate + Ammonia + Hydroquinone (R01374, EC 1.4.5.1). Catalysed by D-amino-acid dehydrogenase: dadA (RB5278).
L-Phenylalanine => 2-Phenylacetamide. L-Phenylalanine + Oxygen <=> 2-Phenylacetamide + CO2 (R00698, EC 1.11.1.21). Catalysed by catalase-peroxidase: perA (RB3010).
